Organism: Panicum hallii
Source: PhalliiCyc enzyme list, placed on PMN pathways by enzyme name (computationally predicted pathway/genome database)

Steps:
1. S-adenosyl-L-methionine + an L-histidine-[translation elongation factor 2] => a 2-[(3S)-3-amino-3-carboxypropyl]-L-histidine-[translation elongation factor 2] + S-methyl-5'-thioadenosine + H+ (EC 2.5.1.108)
   enzyme: 2-(3-amino-3-carboxypropyl)histidine synthase, encoded by Pahal.1G445200, Pahal.8G103400, Pahal.6G294200, Pahal.4G055600, Pahal.6G294132
2. 4 S-adenosyl-L-methionine + a 2-[(3S)-3-amino-3-carboxypropyl]-L-histidine-[translation elongation factor 2] => a diphthine methyl ester-[translation elongation factor 2] + 4 S-adenosyl-L-homocysteine + 3 H+ (EC 2.1.1.314)
   enzyme: diphthine synthase, encoded by Pahal.9G446200, Pahal.9G461400, Pahal.9G461500
3. a diphthine methyl ester-[translation elongation factor 2] + H2O => a diphthine-[translation elongation factor 2] + methanol + H+ (EC 3.1.1.97)
   enzyme: methylated diphthine methylhydrolase, encoded by Pahal.7G213700
4. a diphthine-[translation elongation factor 2] + ammonium + ATP => H+ + a diphthamide-[translation elongation factor 2] + AMP + diphosphate (EC 6.3.1.14)
   no enzyme is linked to this step in the database

Genes (9): Pahal.1G445200, Pahal.8G103400, Pahal.6G294200, Pahal.4G055600, Pahal.6G294132, Pahal.9G446200, Pahal.9G461400, Pahal.9G461500, Pahal.7G213700

Pathway name: diphthamide biosynthesis II (eukaryotes)

Identifier: PWY-7546
Pathway class: Diphthamide Biosynthesis
Evidence in the reference record: computational
